AGORA2 Clostridium sulfidigenes 113A c1: NAD metabolism
Organism: Clostridium sulfidigenes 113A c1
16 reactions and 15 genes.

1. L-aspartate oxidase, EC 1.4.3.16
   L-aspartate + H2O + O2 -> Hydrogen peroxide + Ammonium + Oxaloacetate  (cytosol)
   Genes: IO99_RS10655

2. L-aspartate oxidase, EC 1.4.3.16
   L-aspartate + Fumarate -> H+ + Iminoaspartate + Succinate  (cytosol)

3. quinolinate synthase, EC 4.1.99.-
   Dihydroxyacetone phosphate + Iminoaspartate -> 2 H2O + phosphate + quinolinate(2-)  (cytosol)
   Genes: IO99_RS10650

4. Nicotinate-Nucleotide Diphosphorylase (Carboxylating), EC 2.4.2.19
   2 H+ + 5-Phospho-alpha-D-ribose 1-diphosphate + quinolinate(2-) -> CO2 + Nicotinate D-ribonucleotide + Diphosphate  (cytosol)
   Genes: IO99_RS10660

5. Nicotinate-Nucleotide Adenylyltransferase, EC 2.7.7.1, 2.7.7.18
   ATP + H+ + Nicotinate D-ribonucleotide -> Deamino-NAD+ + Diphosphate  (cytosol)
   Genes: IO99_RS00160

6. NAD synthase (nh3), EC 6.3.1.5, 6.3.5.1
   ATP + Deamino-NAD+ + Ammonium -> AMP + H+ + NAD+ + Diphosphate  (cytosol)
   Genes: IO99_RS10335

7. NAD Synthase (Glutamine-Hydrolysing), EC 6.3.5.1
   ATP + Deamino-NAD+ + L-glutamine + H2O -> AMP + L-glutamate + H+ + NAD+ + Diphosphate  (cytosol)
   Genes: IO99_RS10335

8. Nicotinate-nucleotide dimethylbenzimidazole phosphoribosyltransferase, EC 2.4.2.21
   5,6-Dimethylbenzimidazole + Nicotinate D-ribonucleotide -> N1-(5-Phospho-alpha-D-ribosyl)-5,6-dimethylbenzimidazole + H+ + Nicotinate  (cytosol)
   Genes: IO99_RS03990

9. NAPRTase, EC 2.4.2.11
   H+ + Nicotinate + 5-Phospho-alpha-D-ribose 1-diphosphate -> Nicotinate D-ribonucleotide + Diphosphate  (cytosol)
   Genes: IO99_RS06060 or IO99_RS09690

10. Nicotinate D-Ribonucleotide Phosphohydrolase, EC 3.1.3.-, 3.1.3.5
   H2O + Nicotinate D-ribonucleotide -> Nicotinate D-ribonucleoside + phosphate  (cytosol)
   Genes: IO99_RS02030 or IO99_RS15185 or IO99_RS05435

11. nucleotide phosphatase, EC 2.4.2.1
   H+ + Nicotinate + alpha-D-Ribose 1-phosphate <-> Nicotinate D-ribonucleoside + phosphate  (cytosol)
   Genes: IO99_RS01700 or IO99_RS02985

12. L-aspartate oxidase, EC 1.4.3.16
   L-aspartate + O2 -> Hydrogen peroxide + H+ + Iminoaspartate  (cytosol)
   Genes: IO99_RS10655

13. NAD Kinase, EC 2.7.1.23
   ATP + NAD+ -> ADP + H+ + NADP+  (cytosol)
   Genes: IO99_RS01655

14. NAD kinase (dTTP), EC 2.7.1.23
   dTTP + NAD+ -> dTDP + H+ + NADP+  (cytosol)
   Genes: IO99_RS01655

15. Purine-Nucleoside Phosphorylase, EC 2.4.2.-, 2.4.2.1
   phosphate + N-Ribosylnicotinamide <-> H+ + Nicotinamide + alpha-D-Ribose 1-phosphate  (cytosol)
   Genes: IO99_RS02985 or IO99_RS01700

16. nicotinamidase, EC 3.5.1.19
   H2O + Nicotinamide -> Nicotinate + Ammonium  (cytosol)
   Genes: IO99_RS09990

Genes: IO99_RS10655, IO99_RS01655, IO99_RS10335, IO99_RS06060, IO99_RS09690, IO99_RS09990, IO99_RS00160, IO99_RS03990, IO99_RS10660, IO99_RS01700, IO99_RS02985, IO99_RS02030, IO99_RS15185, IO99_RS05435, IO99_RS10650